L-cysteine biosynthesis in Xenopus laevis

Class: Amino-acid biosynthesis. Proteins placed by automatic annotation (unreviewed entries).

Sub-pathway: L-cysteine from L-homocysteine and L-serine
Step 1 of 2: cystathionine beta-synthase (EC 4.2.1.22). Genes: cbs.S (Q6DDN9), cbs.L (Q7ZXW6)
  L-homocysteine + L-serine = L,L-cystathionine + H2O [RHEA:10112]
Step 2 of 2: cystathionine gamma-lyase (EC 4.4.1.1); homocysteine desulfhydrase (EC 4.4.1.2). Genes: cth.S (A0A8J1MZW4)
  L,L-cystathionine + H2O = 2-oxobutanoate + L-cysteine + NH4(+) [RHEA:14005]
  L-homocysteine + H2O = 2-oxobutanoate + hydrogen sulfide + NH4(+) + H(+) [RHEA:14501]
  L-homoserine = 2-oxobutanoate + NH4(+) [RHEA:24923]
  L-cysteine + H2O = hydrogen sulfide + pyruvate + NH4(+) + H(+) [RHEA:24931]
  L-selenocystathionine + H2O = L-selenocysteine + 2-oxobutanoate + NH4(+) [RHEA:31151]
Step 2 of 2: cystathionine gamma-lyase (EC 4.4.1.1); homocysteine desulfhydrase (EC 4.4.1.2). Genes: cth.L (Q640H4)
  L,L-cystathionine + H2O = 2-oxobutanoate + L-cysteine + NH4(+) [RHEA:14005]
  L-homoserine = 2-oxobutanoate + NH4(+) [RHEA:24923]
  L-homocysteine + H2O = 2-oxobutanoate + hydrogen sulfide + NH4(+) + H(+) [RHEA:14501]
  L-cysteine + H2O = hydrogen sulfide + pyruvate + NH4(+) + H(+) [RHEA:24931]
  L-selenocystathionine + H2O = L-selenocysteine + 2-oxobutanoate + NH4(+) [RHEA:31151]

Not placed at a step:
Other members. Genes: cbs.L (A0A8J0PRA4), cbs.S (A0A8J0PWW7), cth.L (A0A8J0Q0H9)
